Pentose and glucuronate interconversions in Burkholderia arboris
Subsystem of 488730.15 (emmamglass/ProbioticsAndWomensHealth), a genome-scale metabolic model of Burkholderia arboris. It holds 14 reactions and 37 genes.
The model file names no subsystems; reactions are grouped by the subsystem or pathway that their identifiers have in BiGG, VMH, KEGG or MetaCyc, so a group may be only a fragment of its pathway.
The model names genes by KEGG entries, such as bstl:BBJ41_38165. These are probably homologs, not this organism's own genes.

reaction | equation | compartment | EC | gene rule | PMID
rxn00196_c: 2,5-dioxopentanoate:NADP+ 5-oxidoreductase | 2,5-Dioxopentanoate + H2O + NADP ⇌ NADPH + 2-Oxoglutarate + 2 H+ | cytosol | 1.2.1.26, 1.2.1.3 | bstl:BBJ41_38165 or bcn:Bcen_1806 or bur:Bcep18194_B0328 or bxe:Bxe_A0172 or bstl:BBJ41_29840 or bstl:BBJ41_37850 or bpyr:ABD05_29835 or bstl:BBJ41_38025 or bct:GEM_3210 or bpyr:ABD05_34095 or bpyr:ABD05_14905 or sld:T261_0279 | -
rxn33066_c: L-xylulose reductase | Xylitol + NADP ⇌ L-Lyxulose + NADPH + H+ | cytosol | 1.1.1.10 | bcn:Bcen_3552 | -
rxn15186_c: D-xylose:NAD+ 1-oxidoreductase | beta-D-Xylose + NAD ⇌ D-Xylonolactone + NADH + H+ | cytosol | 1.1.1.121 | bur:Bcep18194_A3706 | -
rxn01751_c: D-Xylonolactone lactonohydrolase | H2O + D-Xylonolactone ⇌ D-Xylonate + H+ | cytosol | 3.1.1.68 | sand:H3309_08365 or mali:EYF70_21150 | -
rxn01306_c: 2-Dehydro-3-Deoxy-D-Pentonate Glycolaldehyde-Lyase (Pyruvate-Forming) | 2-Dehydro-3-deoxy-D-xylonate ⇌ Pyruvate + Glycolaldehyde | cytosol | 4.1.2.28 | obt:OPIT5_25740 | -
rxn38117_c: GALU | UTP + Glucose-1-phosphate ⇌ PPi + UDP-glucose | cytosol | 2.7.7.9 | bpyr:ABD05_13015 or dao:Desac_2149 or bsem:WJ12_25310 | -
rxn33862_c: Ribulose Phosphate 3 Epimerase | L-ribulose-5-phosphate ⇌ L-Xylulose 5-phosphate | cytosol | 5.-.-.-, 5.1.3.1, 5.1.3.22 | nen:NCHU2750_45460 | -
rxn04082_c: L-ribulose-5-phosphate 4-epimerase | L-ribulose-5-phosphate ⇌ D-Xylulose5-phosphate | cytosol | 5.1.3.4 | bsem:WJ12_22745 | -
rxn32122_c: Xylulokinase | ATP + D-Lyxulose ⇌ ADP + H+ + D-Xylulose5-phosphate | cytosol | 2.7.1.17 | bcon:NL30_25015 or bcn:Bcen_3551 or bpyr:ABD05_02990 or bcn:Bcen_1995 | -
rxn03883_c: D-arabinitol:NAD 4-oxidoreductase | D-Lyxitol + NAD ⇌ D-Lyxulose + NADH + H+ | cytosol | 1.1.1.11 | psts:E05_23030 or bstl:BBJ41_15880 | -
rxn37675_c: 2,3-cis-polyol(DPN) dehydrogenase (C3-5) | NAD + Xylitol ⇌ NADH + H+ + D-Lyxulose | cytosol | 1.1.1.9 | ypa:YPA_1997 or bmec:WJ16_20345 | -
rxn03043_c: 5-Dehydro-4-deoxy-D-glucuronate ketol-isomerase | 5-Dehydro-4-deoxy-D-glucuronate ⇌ 2,5-Diketo-3-deoxy-D-gluconate | cytosol | 5.3.1.17 | bstl:BBJ41_28645 | -
rxn01124_c: 2-Dehydro-3-deoxy-D-gluconate:NAD+ 5-oxidoreductase | NAD + 2-keto-3-deoxygluconate ⇌ 2,5-Diketo-3-deoxy-D-gluconate + NADH + H+ | cytosol | 1.1.1.125, 1.1.1.127 | rrs:RoseRS_0498 or bsem:WJ12_20755 or bstl:BBJ41_28650 | -
rxn03885_c: D-mannonate hydro-lyase | D-Mannonate → H2O + 2-keto-3-deoxygluconate | cytosol | 4.2.1.8 | bcj:BCAM1672 or sgl:SG1838 or csz:CSSP291_08550 | -

Genes: bstl:BBJ41_38165, bcn:Bcen_1806, bur:Bcep18194_B0328, bxe:Bxe_A0172, bstl:BBJ41_29840, bstl:BBJ41_37850, bpyr:ABD05_29835, bstl:BBJ41_38025, bct:GEM_3210, bpyr:ABD05_34095, bpyr:ABD05_14905, sld:T261_0279, bcn:Bcen_3552, bur:Bcep18194_A3706, obt:OPIT5_25740, bpyr:ABD05_13015, dao:Desac_2149, bsem:WJ12_25310, nen:NCHU2750_45460, bsem:WJ12_22745, psts:E05_23030, bstl:BBJ41_15880, rrs:RoseRS_0498, bsem:WJ12_20755, bstl:BBJ41_28650, bcon:NL30_25015, bcn:Bcen_3551, bpyr:ABD05_02990, bcn:Bcen_1995, ypa:YPA_1997, bmec:WJ16_20345, sand:H3309_08365, mali:EYF70_21150, bstl:BBJ41_28645, bcj:BCAM1672, sgl:SG1838, csz:CSSP291_08550